Organism: Arachis ipaensis

Inferred computationally, by protein orthology, from the curated rice pathway; names of forms and residue numbers follow that pathway's proteins.

Steps:

Step 1: sulfate+ATP->diphosphate+adenosine 5'-phosphosulfate
ATP + SO4(2-) => APS + diphosphate
Compartment: plastid stroma
Catalysed by: sulfate adenylyltransferase, sulfate adenylyltransferase (ATP) activity (EC 2.7.7.4)
Where:
  SO4(2-) = sulfate
  APS = 5'-adenylyl sulfate(2-)
  sulfate adenylyltransferase = any of Araip.J63ZS, Homologues of sulfate adenylyltransferase (LOC_OS04G02050.1)
  Homologues of sulfate adenylyltransferase (LOC_OS04G02050.1) = any of Araip.P020U, Araip.74J1S

Members (3): Araip.74J1S, Araip.J63ZS, Araip.P020U

Pathway: Sulfate activation for sulfonation
Plant Reactome R-AIP-1119529; GO: 3'-phosphoadenosine 5'-phosphosulfate biosynthetic process (GO:0050428)

Part of: Inorganic nutrients metabolism